Aminoacyl-tRNA synthetases in Desulfopila IMCC35008

Genome GCF_010646885.2 (Thermodesulfobacteriota); 23 of 26 orthologous groups present.

- AlaS, Alanyl-tRNA synthetase (COG0013; EC 6.1.1.7): GA520_RS00455 (WP_163337065.1, 882 aa)
- AsnS, Aspartyl/asparaginyl-tRNA synthetase (COG0017; EC 6.1.1.22): GA520_RS05905 (WP_163339119.1, 456 aa)
- ArgS, Arginyl-tRNA synthetase (COG0018; EC 6.1.1.19): GA520_RS04985 (WP_163339652.1, 552 aa)
- AspS, Aspartyl-tRNA synthetase (COG0173; EC 6.1.1.12): GA520_RS25730 (WP_163336262.1, 594 aa)
- CysS, Cysteinyl-tRNA synthetase (COG0215; EC 6.1.1.16): GA520_RS00855 (WP_163337139.1, 776 aa), GA520_RS09335 (WP_163336868.1, 488 aa)
- GatA, Asp-tRNAAsn/Glu-tRNAGln amidotransferase A subunit or related amidase (COG0154; EC 6.3.5.7): GA520_RS23875 (WP_163335925.1, 484 aa)
- GatB, Asp-tRNAAsn/Glu-tRNAGln amidotransferase B subunit (COG0064): GA520_RS24005 (WP_163335944.1, 474 aa)
- GatC, Asp-tRNAAsn/Glu-tRNAGln amidotransferase C subunit (COG0721): GA520_RS23880 (WP_163335926.1, 94 aa)
- GlyS, Glycyl-tRNA synthetase beta subunit (COG0751; EC 6.1.1.14): GA520_RS09625 (WP_163336810.1, 692 aa)
- GlyQ, Glycyl-tRNA synthetase alpha subunit (COG0752; EC 6.1.1.14): GA520_RS18380 (WP_163337875.1, 289 aa)
- HisS, Histidyl-tRNA synthetase (COG0124; EC 6.1.1.21): GA520_RS25725 (WP_163336261.1, 416 aa)
- IleS, Isoleucyl-tRNA synthetase (COG0060; EC 6.1.1.5): GA520_RS09725 (WP_163336794.1, 937 aa)
- LeuS, Leucyl-tRNA synthetase (COG0495; EC 6.1.1.4): GA520_RS10575 (WP_163336638.1, 829 aa)
- LysU, Lysyl-tRNA synthetase (class II) (COG1190; EC 6.1.1.6): GA520_RS13860 (WP_163338320.1, 509 aa)
- MetG, Methionyl-tRNA synthetase (COG0143; EC 6.1.1.10): GA520_RS00200 (WP_163337017.1, 646 aa)
- PheS, Phenylalanyl-tRNA synthetase alpha subunit (COG0016; EC 6.1.1.20): GA520_RS11900 (WP_163339876.1, 347 aa)
- PheT, Phenylalanyl-tRNA synthetase beta subunit (COG0072; EC 6.1.1.20): GA520_RS05555 (WP_163340822.1, 311 aa), GA520_RS11905 (WP_163339875.1, 807 aa)
- ProS, Prolyl-tRNA synthetase (COG0442; EC 6.1.1.15): GA520_RS02650 (WP_163340029.1, 568 aa)
- SerS, Seryl-tRNA synthetase (COG0172; EC 6.1.1.11): GA520_RS01795 (WP_163340328.1, 425 aa)
- TrpS, Tryptophanyl-tRNA synthetase (COG0180; EC 6.1.1.2): GA520_RS13825 (WP_163338327.1, 321 aa)
- TyrS, Tyrosyl-tRNA synthetase (COG0162; EC 6.1.1.1): GA520_RS06740 (WP_163338966.1, 430 aa)
- ThrS, Threonyl-tRNA synthetase (COG0441; EC 6.1.1.3): GA520_RS05575 (WP_163340827.1, 642 aa)
- ValS, Valyl-tRNA synthetase (COG0525; EC 6.1.1.9): GA520_RS16980 (WP_163337615.1, 889 aa)
Not found in this genome: GRS1 (COG0423), LysS (COG1384), SepRS (COG2024)
